Carbohydrate-active enzymes of one genome, by CAZy family (locus or protein name [GenBank protein]).
Glycoside Hydrolases (GH) in 96 proteins; GlycosylTransferases (GT) in 50 proteins; Polysaccharide Lyases (PL) in 5 proteins; Carbohydrate Esterases (CE) in 7 proteins; Carbohydrate-Binding Modules (CBM) in 15 proteins

GH1 (1): XFF4834R_chr36340 [CDF63061.1]
GH2 (5): XFF4834R_chr31980 [CDF62649.1]; XFF4834R_chr41230 (Lacz1) [CDF63518.1]; XFF4834R_chr07170 (Lacz2) [CDF60353.1]; XFF4834R_chr13290 [CDF60922.1]; XFF4834R_chr15580 [CDF61130.1]
GH3 (6): XFF4834R_chr15570 [CDF61129.1]; XFF4834R_chr31670 (NagZ) [CDF62620.1]; XFF4834R_chr37580 (Bglx1) [CDF63175.1]; XFF4834R_chr30500 (BglS) [CDF62508.1]; XFF4834R_chr19220 (CelD) [CDF61482.1]; XFF4834R_chr41060 (Bglx4) [CDF63502.1]
GH4 (1): XFF4834R_chr15490 [CDF61124.1]
GH5 (5): XFF4834R_chr00300 [CDF59719.1]; XFF4834R_chr00310 [CDF59720.1]; XFF4834R_chr00290 [CDF59718.1]; XFF4834R_chr03290 [CDF60000.1]; XFF4834R_chr19250 [CDF61485.1]
GH5+CBM2 (1): XFF4834R_chr06240 [CDF60261.1]
GH8 (1): XFF4834R_chr34110 (BcsZ) [CDF62844.1]
GH9 (1): XFF4834R_chr25330 [CDF62039.1]
GH10 (2): XFF4834R_chr41270 (Xyna2) [CDF63521.1]; XFF4834R_chr41220 (Xyna1) [CDF63517.1]
GH12 (1): XFF4834R_chr11400 [CDF60739.1]
GH13 (6): XFF4834R_chr00970 [CDF59783.1]; XFF4834R_chr00980 [CDF59784.1]; XFF4834R_chr08020 [CDF60437.1]; XFF4834R_chr04210 (GlgY) [CDF60086.1]; XFF4834R_chr11570 (SuxB) [CDF60756.1]; XFF4834R_chr26330 [CDF62127.1]
GH15 (3): XFF4834R_chr14170 [CDF61000.1]; XFF4834R_chr33660 [CDF62803.1]; XFF4834R_chr39500 [CDF63353.1]
GH18 (1): XFF4834R_chr15600 [CDF61132.1]
GH19 (1): XFF4834R_chr26410 [CDF62131.1]
GH20 (1): XFF4834R_chr15590 [CDF61131.1]
GH23 (3): XFF4834R_chr34560 (SlT) [CDF62888.1]; XFF4834R_chr24420 [CDF61959.1]; XFF4834R_pla00410 [CDF63704.1]
GH23+CBM50 (2): XFF4834R_chr27260 [CDF62209.1]; XFF4834R_chr10670 (MltD) [CDF60676.1]
GH28 (2): XFF4834R_chr06700 [CDF60306.1]; XFF4834R_chr23790 [CDF61900.1]
GH29 (2): XFF4834R_chr32000 [CDF62651.1]; XFF4834R_chr15610 [CDF61133.1]
GH30 (1): XFF4834R_chr33670 [CDF62804.1]
GH31 (1): XFF4834R_chr27390 (XylS) [CDF62220.1]
GH33 (1): neuraminidase [CDF61116.1]
GH35 (3): XFF4834R_chr27400 [CDF62221.1]; XFF4834R_chr15460 [CDF61121.1]; XFF4834R_chr25620 [CDF62062.1]
GH37 (1): XFF4834R_chr06150 (TreA) [CDF60254.1]
GH39 (1): XFF4834R_chr39240 (Xynb3) [CDF63328.1]
GH43 (2): XFF4834R_chr25520 [CDF62055.1]; XFF4834R_chr41310 [CDF63525.1]
GH43+CBM91 (2): XFF4834R_chr00870 [CDF59773.1]; XFF4834R_chr41050 (Xynb1) [CDF63501.1]
GH51 (1): XFF4834R_chr32490 [CDF62693.1]
GH53 (2): XFF4834R_chr05710 [CDF60220.1]; XFF4834R_chr31970 [CDF62648.1]
GH74 (1): XFF4834R_chr27420 [CDF62223.1]
GH77 (1): XFF4834R_chr04200 (MalQ) [CDF60085.1]
GH84 (1): XFF4834R_chr38180 [CDF63228.1]
GH89 (1): XFF4834R_chr07180 [CDF60354.1]
GH92 (3): XFF4834R_chr42800 [CDF63655.1]; XFF4834R_chr33640 [CDF62801.1]; XFF4834R_chr15470 [CDF61122.1]
GH94 (1): XFF4834R_chr40660 [CDF63464.1]
GH95 (2): XFF4834R_chr27380 [CDF62219.1]; XFF4834R_chr23460 [CDF61868.1]
GH97 (2): XFF4834R_chr13280 [CDF60921.1]; XFF4834R_chr26360 (fragment) [CDF62130.1]
GH98+CBM35 (1): XFF4834R_chr08230 [CDF60457.1]
GH103 (3): XFF4834R_chr06710 (MltB) [CDF60307.1]; XFF4834R_plc00360 [CDF63762.1]; XFF4834R_chr41640 [CDF63552.1]
GH108 (1): XFF4834R_chr29080 [CDF62374.1]
GH113 (1): XFF4834R_chr34170 (XagD) (fragment) [CDF62850.1]
GH115 (1): XFF4834R_chr40650 [CDF63463.1]
GH121 (1): XFF4834R_chr25530 [CDF62056.1]
GH125 (1): XFF4834R_chr15480 [CDF61123.1]
GH144 (1): XFF4834R_chr23150 [CDF61838.1]
GH146 (1): XFF4834R_chr25480 [CDF62052.1]
GH158 (1): XFF4834R_chr07960 [CDF60431.1]
GH186 (1): XFF4834R_chr41510 (OpgD) [CDF63544.1]
GHnc (5): XFF4834R_chr04080 (HpaH) [CDF60073.1]; XFF4834R_chr26480 (Virb1) [CDF62138.1]; XFF4834R_chr35300 [CDF62958.1]; XFF4834R_chr11240 [CDF60726.1]; XFF4834R_chr06720 [CDF60308.1]
GT1 (2): XFF4834R_chr26030 [CDF62099.1]; XFF4834R_chr38090 [CDF63220.1]
GT2 (15): XFF4834R_chr19410 (PgaC) [CDF61498.1]; XFF4834R_chr15940 (GtrB) [CDF61162.1]; XFF4834R_chr34190 (XagB) [CDF62852.1]; XFF4834R_chr26050 [CDF62101.1]; XFF4834R_chr36880 [CDF63111.1]; XFF4834R_chr06290 (OpgH) [CDF60265.1]; XFF4834R_chr39560 [CDF63359.1]; XFF4834R_chr34210 [CDF62853.1]; XFF4834R_chr11120 [CDF60714.1]; XFF4834R_chr22250 [CDF61753.1]; XFF4834R_chr28180 [CDF62294.1]; XFF4834R_chr34130 (BcsA) [CDF62846.1]; XFF4834R_chr34830 [CDF62915.1]; XFF4834R_chr36080 [CDF63035.1]; XFF4834R_chr37970 [CDF63208.1]
GT2+GT2 (1): XFF4834R_chr20860 [CDF61628.1]
GT2+GTnc (1): XFF4834R_chr15220 [CDF61097.1]
GT4 (6): XFF4834R_chr26160 (GumH) [CDF62111.1]; XFF4834R_chr36320 [CDF63059.1]; XFF4834R_chr10420 [CDF60660.1]; XFF4834R_chr28120 [CDF62288.1]; XFF4834R_chr11800 [CDF60777.1]; XFF4834R_chr28110 [CDF62287.1]
GT4+GT4 (2): XFF4834R_chr34910 (Wbda1) [CDF62922.1]; XFF4834R_chr34950 (Wbda2) [CDF62926.1]
GT5 (1): XFF4834R_chr04170 (GlgA) [CDF60082.1]
GT9 (1): XFF4834R_chr10750 (OpsX) [CDF60683.1]
GT19 (1): XFF4834R_chr30890 (LpxB) [CDF62545.1]
GT20 (1): XFF4834R_chr14160 (OtsA) [CDF60999.1]
GT26 (1): XFF4834R_chr26110 (GumM) [CDF62106.1]
GT28 (1): XFF4834R_chr07830 (MurG) [CDF60418.1]
GT30 (1): XFF4834R_chr11830 (WaaA) [CDF60780.1]
GT32 (1): XFF4834R_chr25280 [CDF62034.1]
GT41 (1): XFF4834R_chr09490 [CDF60574.1]
GT51 (4): XFF4834R_chr15230 (MrcB) [CDF61098.1]; XFF4834R_chr15930 (MtgA) [CDF61161.1]; XFF4834R_chr33970 (PbpC) [CDF62831.1]; XFF4834R_chr12650 (MrcA) [CDF60861.1]
GT70 (1): XFF4834R_chr26130 (GumK) [CDF62108.1]
GT94 (1): XFF4834R_chr26150 (GumI) [CDF62110.1]
GT119 (2): XFF4834R_chr07820 (FtsW) [CDF60417.1]; XFF4834R_chr06690 (MrdB) [CDF60305.1]
GT121 (2): XFF4834R_chr36890 [CDF63112.1]; XFF4834R_chr11810 [CDF60778.1]
GT136 (1): XFF4834R_chr34860 [CDF62918.1]
GTnc (2): XFF4834R_chr07390 [CDF60374.1]; XFF4834R_chr34270 [CDF62859.1]
PL1 (3): XFF4834R_chr34570 [CDF62889.1]; XFF4834R_chr23760 [CDF61898.1]; XFF4834R_chr16490 (fragment) [CDF61216.1]
PL4 (1): XFF4834R_chr11410 [CDF60740.1]
PL9 (1): XFF4834R_pla00240 [CDF63691.1]
CE4 (1): XFF4834R_chr02730 [CDF59947.1]
CE4+GH153 (1): XFF4834R_chr19420 (PgaB) [CDF61499.1]
CE9 (1): XFF4834R_chr07230 (NagA) [CDF60359.1]
CE11 (1): XFF4834R_chr07890 (LpxC) [CDF60424.1]
CE12 (1): XFF4834R_chr00820 [CDF59768.1]
CE20 (2): XFF4834R_chr41030 [CDF63499.1]; XFF4834R_chr27410 [CDF62222.1]
CBM32 (1): XFF4834R_chr23110 [CDF61834.1]
CBM48+GH13 (5): XFF4834R_chr04190 (GlgZ) [CDF60084.1]; XFF4834R_chr04230 (Glgx1) [CDF60088.1]; XFF4834R_chr00960 (Glgb1) [CDF59782.1]; XFF4834R_chr13830 (Glgx2) [CDF60970.1]; XFF4834R_chr04180 (Glgb2) [CDF60083.1]
CBM50 (3): XFF4834R_chr27830 [CDF62261.1]; XFF4834R_chr37320 [CDF63152.1]; XFF4834R_chr36940 [CDF63117.1]

Name of this entry: Xanthomonas citri pv. fuscans str. 4834-R.